(R)-pantothenate biosynthesis in Chaetomium globosum CBS 148.51

Class: Cofactor biosynthesis. Proteins placed by automatic annotation (unreviewed entries).

Sub-pathway: (R)-pantoate from 3-methyl-2-oxobutanoate
Step 1 of 2: 3-methyl-2-oxobutanoate hydroxymethyltransferase (EC 2.1.2.11). Genes: CHGG_09084 (Q2GSH0)
  (6R)-5,10-methylene-5,6,7,8-tetrahydrofolate + 3-methyl-2-oxobutanoate + H2O = 2-dehydropantoate + (6S)-5,6,7,8-tetrahydrofolate [RHEA:11824]
